Malonyl-CoA biosynthesis in Desulfosporosinus meridiei DSM 13257

Class: Lipid metabolism. Proteins placed by automatic annotation (unreviewed entries).

Sub-pathway: malonyl-CoA from acetyl-CoA
Step 1 of 1: biotin carboxylase (EC 6.3.4.14). Genes: Desmer_1022 (J7IWG2)
  N(6)-biotinyl-L-lysyl-[protein] + hydrogencarbonate + ATP = N(6)-carboxybiotinyl-L-lysyl-[protein] + ADP + phosphate + H(+) [RHEA:13501]
Step 1 of 1: acetyl-CoA carboxytransferase (EC 2.1.3.15). Genes: accD (Desmer_2857, J7ISC1), accA (Desmer_2856, J7J1C4)
  N(6)-carboxybiotinyl-L-lysyl-[protein] + acetyl-CoA = N(6)-biotinyl-L-lysyl-[protein] + malonyl-CoA [RHEA:54728]
